# Photosynthesis > photophosphorylation > photosystem I > PS-I complex > component PsaH

Organism: Daucus carota
Source: MapMan bin assignment (PLAZA 5.0)

Genes assigned to this bin (1):
- DCAR_023061

Identifier: 1.1.4.2.8
Parent bin: Photosynthesis > photophosphorylation > photosystem I > PS-I complex
